A KEGG organism pathway
Organism: Brucella melitensis bv. 1 16M (Prokaryotes > Bacteria > Alphaproteobacteria > Brucella)
Genes are placed on KEGG's reference pathway by orthology. The organism may not use every step.

Reaction sequence 1 (genes listed for only part of it):
(1) Chorismate <=> 4-Hydroxybenzoate. Reaction R01302. No gene is listed for this step.
(2) 4-Hydroxybenzoate + all-trans-Polyprenyl diphosphate => 4-Hydroxy-3-polyprenylbenzoate. all-trans-Polyprenyl diphosphate + 4-Hydroxybenzoate <=> 4-Hydroxy-3-polyprenylbenzoate + Diphosphate (R05000, EC 2.5.1.39). Catalysed by 4-hydroxybenzoate polyprenyltransferase: ubiA (DK63_1973).
(3) 4-Hydroxy-3-polyprenylbenzoate => 2-Polyprenylphenol. 2-Polyprenylphenol + CO2 <=> 4-Hydroxy-3-polyprenylbenzoate (R04985, EC 4.1.1.98). Catalysed by 4-hydroxy-3-polyprenylbenzoate decarboxylase: ubiD (DK63_2299); flavin prenyltransferase: DK63_2300.
(4) 2-Polyprenylphenol => 2-Polyprenyl-6-hydroxyphenol. Reaction R08768. No gene is listed for this step.
(5) 2-Polyprenyl-6-hydroxyphenol => 2-Polyprenyl-6-methoxyphenol. 2-Polyprenyl-6-hydroxyphenol + S-Adenosyl-L-methionine <=> 2-Polyprenyl-6-methoxyphenol + S-Adenosyl-L-homocysteine (R08769, EC 2.1.1.222). Catalysed by 2-polyprenyl-6-hydroxyphenyl methylase / 3-demethylubiquinone-9 3-methyltransferase: ubiG (DK63_1248).
(6) 2-Polyprenyl-6-methoxyphenol => 2-Methoxy-6-all-trans-polyprenyl-1,4-benzoquinol. 2-Polyprenyl-6-methoxyphenol + Oxygen <=> 2-Methoxy-6-all-trans-polyprenyl-1,4-benzoquinol + H2O (R12658, EC 1.14.13.-). Catalysed by 2-octaprenyl-6-methoxyphenol hydroxylase: DK63_1271, DK63_2547.
(7) 2-Methoxy-6-all-trans-polyprenyl-1,4-benzoquinol => 5-Methoxy-2-methyl-3-(all-trans-polyprenyl)benzene-1,4-diol. S-Adenosyl-L-methionine + 2-Methoxy-6-all-trans-polyprenyl-1,4-benzoquinol <=> S-Adenosyl-L-homocysteine + 5-Methoxy-2-methyl-3-(all-trans-polyprenyl)benzene-1,4-diol (R09737, EC 2.1.1.201). Catalysed by demethylmenaquinone methyltransferase / 2-methoxy-6-polyprenyl-1,4-benzoquinol methylase: DK63_3008.
(8) 5-Methoxy-2-methyl-3-(all-trans-polyprenyl)benzene-1,4-diol => 3-Demethylubiquinol. Reaction R12067. No gene is listed for this step.
(9) 3-Demethylubiquinol => Ubiquinol. S-Adenosyl-L-methionine + 3-Demethylubiquinol <=> S-Adenosyl-L-homocysteine + Ubiquinol (R12657, EC 2.1.1.64). Catalysed by 2-polyprenyl-6-hydroxyphenyl methylase / 3-demethylubiquinone-9 3-methyltransferase: ubiG.

Further reactions:
- Chorismate <=> Isochorismate (R01717, EC 5.4.4.2). Catalysed by isochorismate synthase: entC (DK63_3168).
- Demethylmenaquinol => Menaquinol. Demethylmenaquinol + S-Adenosyl-L-methionine <=> Menaquinol + S-Adenosyl-L-homocysteine (R09736, EC 2.1.1.163). Catalysed by demethylmenaquinone methyltransferase / 2-methoxy-6-polyprenyl-1,4-benzoquinol methylase: DK63_3008.
- Phylloquinone => Phylloquinol. Phylloquinone + NADH + H+ <=> Phylloquinol + NAD+ (R03816, EC 1.6.5.2). Catalysed by NAD(P)H dehydrogenase (quinone): wrbA (DK63_485).
- Menaquinone => Menaquinol. Menaquinone + H+ + NADH <=> Menaquinol + NAD+ (R02964, EC 1.6.5.2). Catalysed by NAD(P)H dehydrogenase (quinone): wrbA.
- 2-Polyprenyl-6-methoxyphenol + Oxygen <=> 2-Polyprenyl-6-methoxy-1,4-benzoquinone + H2O (R08773, EC 1.14.13.-). Catalysed by 2-octaprenyl-6-methoxyphenol hydroxylase: DK63_1271, DK63_2547.
- 2-Polyprenyl-6-methoxy-1,4-benzoquinone + S-Adenosyl-L-methionine <=> 2-Polyprenyl-3-methyl-6-methoxy-1,4-benzoquinone + S-Adenosyl-L-homocysteine (R08774). Catalysed by demethylmenaquinone methyltransferase / 2-methoxy-6-polyprenyl-1,4-benzoquinol methylase: DK63_3008.

Name of this pathway: Ubiquinone and other terpenoid-quinone biosynthesis - Brucella melitensis bv. 1 16M
KEGG pathway bmel00130
Class: Metabolism > Metabolism of cofactors and vitamins
